RNA processing > RNA modification > mRNA polyadenylation > Cleavage and Polyadenylation Specificity Factor (CPSF) complex > phosphatase component Ssu72
Beta vulgaris subsp. vulgaris, MapMan bin assignment (MapMan store resource 534)

Identifier: 16.2.2.2.10
Parent bin: RNA processing > RNA modification > mRNA polyadenylation > Cleavage and Polyadenylation Specificity Factor (CPSF) complex

Genes assigned to this bin (2):
- bv4_090130_nund
- bv_022200_nsof
